# Vesicle trafficking > post-Golgi trafficking > vesicle tethering > HOPS/CORVET tethering complexes > component VPS16/VCL1

Organism: Punica granatum
Source: MapMan bin assignment (PLAZA 5.0)

Genes assigned to this bin (2):
- PGR042G2164
- PGR042G1526

Identifier: 22.3.4.9.2
Parent bin: Vesicle trafficking > post-Golgi trafficking > vesicle tethering > HOPS/CORVET tethering complexes
